Folate biosynthesis in Prevotella vespertina
Subsystem of 2608404.3 (emmamglass/ProbioticsAndWomensHealth), a genome-scale metabolic model of Prevotella vespertina. It holds 14 reactions and 15 genes.
The model file names no subsystems; reactions are grouped by the subsystem or pathway that their identifiers have in BiGG, VMH, KEGG or MetaCyc, so a group may be only a fragment of its pathway.
Gene identifiers with a prefix, such as pmz:HMPREF0659_A5469, appear to be sequence matches in KEGG and can belong to other species.

1. Gtp 8,9-Hydrolase, EC 3.5.4.16
   GTP + H2O -> Formamidopyrimidine nucleoside triphosphate + H+  (cytosol)
   Genes: pmz:HMPREF0659_A5469 or wsu:WS2117 or hmr:Hipma_1247

2. Formamidopyrimidine Nucleoside Triphosphate Amidohydrolase, EC 3.5.4.16
   H2O + Formamidopyrimidine nucleoside triphosphate <-> Formate + 2,5-Diaminopyrimidine nucleoside triphosphate + H+  (cytosol)
   Genes: pmz:HMPREF0659_A5469 or wsu:WS2117 or hmr:Hipma_1247

3. 2,5-Diaminopyrimidine Nucleoside Triphosphate Mutase, EC 3.5.4.16
   2,5-Diaminopyrimidine nucleoside triphosphate <-> 2,5-Diamino-6-(5'-triphosphoryl-3',4'-trihydroxy-2'-oxopentyl)- amino-4-oxopyrimidine  (cytosol)
   Genes: pmz:HMPREF0659_A5469 or wsu:WS2117 or hmr:Hipma_1247

4. 2-Amino-4-Hydroxy-6-(Erythro-1,2,3-Trihydroxypropyl) Dihydropteridine Triphosphate Hydrolase, EC 3.5.4.16
   2,5-Diamino-6-(5'-triphosphoryl-3',4'-trihydroxy-2'-oxopentyl)- amino-4-oxopyrimidine -> H2O + 7,8-Dihydroneopterin 3'-triphosphate  (cytosol)
   Genes: pmz:HMPREF0659_A5469 or wsu:WS2117 or hmr:Hipma_1247

5. 2-Amino-4-Hydroxy-6-(Erythro-1,2,3-Trihydroxypropyl) Dihydropteridine Triphosphate Phosphohydrolase (Alkaline Optimum), EC 3.1.3.1
   7,8-Dihydroneopterin 3'-triphosphate + 3 H2O -> Dihydroneopterin + 3 Phosphate + 2 H+  (cytosol)
   Genes: llm:llmg_1854

6. Dihydroneopterin Aldolase, EC 4.1.2.25
   Dihydroneopterin <-> Glycolaldehyde + 6-hydroxymethyl dihydropterin  (cytosol)
   Genes: pfus:ADJ77_10565

7. 2-amino-4-hydroxy-6-hydroxymethyldihydropteridine diphosphokinase, EC 2.7.6.3
   6-hydroxymethyl dihydropterin + ATP <-> 2-Amino-4-hydroxy-6-hydroxymethyl-7-8-dihydropteridinediphosphate + AMP + 2 H+  (cytosol)
   Genes: pmz:HMPREF0659_A5483 or pje:CRM71_04740

8. (2-amino-4-hydroxy-7,8-dihydropteridin-6-yl)methyl-diphosphate:4-aminobenzoate 2-amino-4-hydroxydihydropteridine-6-methenyltransferase, EC 2.5.1.15
   ABEE + 2-Amino-4-hydroxy-6-hydroxymethyl-7-8-dihydropteridinediphosphate -> PPi + Dihydropteroate  (cytosol)
   Genes: pje:CRM71_07155

9. 7,8-dihydrofolate synthetase, EC 6.3.2.12, 6.3.2.17
   Dihydropteroate + ATP + L-Glutamate -> Dihydrofolate + ADP + Phosphate + H+  (cytosol)
   Genes: pmz:HMPREF0659_A7254

10. 2-Amino-4-hydroxy-6-hydroxymethyl-7,8-dihydropteridine:4-, EC 2.5.1.15
   ABEE + 6-hydroxymethyl dihydropterin <-> H2O + Dihydropteroate  (cytosol)
   Genes: pje:CRM71_07155

11. Molybdenum Cofactor Biosynthesis Protein 1, EC 4.1.99.18
   H2O + GTP -> 8-amino-2,12,12-trihydroxy-4,4a,5a,6,9,10,11,11a,12,12a-decahydro-[1,3,2]dioxaphosphinino[4',5':5,6]pyrano[3,2-g]pteridine 2-oxide + PPi + H+  (cytosol)
   Genes: cni:Calni_1795 or mtuh:I917_06110 or fnk:E1750_04095

12. 7-carboxy-7-carbaguanine:ammonia ligase (ADP-forming), EC 6.3.4.20
   2-amino-4-oxo-4,7-dihydro-3H-pyrrolo[2,3-d]pyrimidine-5-carboxylate + ATP + NH3 -> 7-Cyano-7-deazaguanine + H2O + ADP + Phosphate + H+  (cytosol)
   Genes: pmz:HMPREF0659_A6963

13. Aminodeoxychorismate Synthase, EC 2.6.1.85
   L-Glutamine + Chorismate <-> L-Glutamate + ADC  (cytosol)
   Genes: pfus:ADJ77_06420

14. Aminodeoxychorismate Lyase, EC 4.1.3.38
   ADC -> Pyruvate + H+ + ABEE  (cytosol)
   Genes: pje:CRM71_08540